L-cysteine biosynthesis in Comamonas testosteroni

Class: Amino-acid biosynthesis. Proteins placed by automatic annotation (unreviewed entries).

Sub-pathway: L-cysteine from L-serine
Step 2 of 2: cysteine synthase (EC 2.5.1.47). Genes: cysK (DZC30_06330, A0A373FQS3), cysM (DZC30_04910, A0A373FRH3), cysM (NCTC10698_04029, A0A8B4S6I3), cysK (NCTC10698_04603, A0A8B4SAS8)
  O-acetyl-L-serine + hydrogen sulfide = L-cysteine + acetate [RHEA:14829]
